One subsystem of modelHpoBIGG (hanpo-GEM), a genome-scale metabolic model of Ogataea polymorpha: 4 reactions and 4 genes.

1. glutamate dehydrogenase (NAD), EC 1.4.1.2
   H2O + L-glutamate + NAD → 2-oxoglutarate + ammonium + H+ + NADH  (cytoplasm)
   Genes: Hanpo2_82333
   Evidence: PMID 14554197
   Note: Included by getModelFromHomology

2. glutamate dehydrogenase (NADP), EC 1.4.1.4
   2-oxoglutarate + ammonium + H+ + NADPH → H2O + L-glutamate + NADP(+)  (cytoplasm)
   Genes: Hanpo2_92383
   Note: Included by getModelFromHomology

3. glutamine synthetase, EC 6.3.1.2
   ammonium + ATP + L-glutamate → ADP + H+ + L-glutamine + phosphate  (cytoplasm)
   Genes: Hanpo2_15336
   Evidence: PMID 9611819
   Note: Included by getModelFromHomology

4. glutamate synthase (NADH2), EC 1.4.1.14
   2-oxoglutarate + H+ + L-glutamine + NADH → 2 L-glutamate + NAD  (cytoplasm)
   Genes: Hanpo2_16907
   Evidence: PMID 9657994
   Note: Included by getModelFromHomology

Genes: Hanpo2_82333, Hanpo2_92383, Hanpo2_16907, Hanpo2_15336

Subsystem: Nitrogen metabolism